Menaquinone biosynthesis in Zhaonella formicivorans K32

Genome GCF_004353525.1 (Clostridia); 3 of 12 orthologous groups present.

- MenH, 2-succinyl-6-hydroxy-2,4-cyclohexadiene-1-carboxylate synthase (COG0596; EC 4.2.99.20): EYS13_RS04720 (WP_227766416.1, 262 aa)
- FadM, 1,4-dihydroxy-2-naphthoyl-CoA hydrolase (COG0824; EC 3.1.2.28): EYS13_RS01970 (WP_277998239.1, 132 aa)
- MenA, 1,4-dihydroxy-2-naphthoate polyprenyltransferase (COG1575; EC 2.5.1.74): EYS13_RS13170 (WP_227763592.1, 295 aa)
Not found in this genome: MenF (COG1169), MenD (COG1165), MenC (COG1441), MenE/FadK (COG0318), MenB (COG0447), MqnA (COG1427), Add (COG1816), MtnN (COG0775), MqnD (COG2107)
